Pathway: ABC transporters - Strawberry lethal yellows phytoplasma (CPA)
KEGG pathway nzs02010
Organism: Strawberry lethal yellows phytoplasma (CPA) (Prokaryotes > Bacteria > Mycoplasmatota > Phytoplasma)
The steps and any description are KEGG's general ones. This genome's genes are matched to them by orthology.
Class: Environmental Information Processing > Membrane transport

The ATP-binding cassette (ABC) transporters form one of the largest known protein families, and are widespread in bacteria, archaea, and eukaryotes. They couple ATP hydrolysis to active transport of a wide variety of substrates such as ions, sugars, lipids, sterols, peptides, proteins, and drugs. The structure of a prokaryotic ABC transporter usually consists of three components; typically two integral membrane proteins each having six transmembrane segments, two peripheral proteins that bind and hydrolyze ATP, and a periplasmic (or lipoprotein) substrate-binding protein. Many of the genes for the three components form operons as in fact observed in many bacterial and archaeal genomes. On the other hand, in a typical eukaryotic ABC transporter, the membrane spanning protein and the ATP-binding protein are fused, forming a multi-domain protein with the membrane-spanning domain (MSD) and the nucleotide-binding domain (NBD).

Interactions and regulation (reference wiring, genes placed by orthology)
- Key: -> activation, -| inhibition, => induced expression, =| repressed expression, --- binding, -+- dissociation, ..> indirect effect, -/- lost interaction, ... state change.
- Spermidine/Putrescine is linked to the complex of potA + potB + potC + potD (relation type not given)
- Maltose/Maltodextrin is linked to fbpC (relation type not given)
- Galactose oligosaccharide/Cyclomaltodextrin/Maltodextrin is linked to fbpC (relation type not given)
- L-Lysine is linked to the complex of yqiZ + yqiY (relation type not given)
- Melibiose/Raffinose/Isomaltotriose is linked to fbpC (relation type not given)
- Mannitol/D-Sorbitol is linked to fbpC (relation type not given)
- D-Methionine is linked to the complex of metN + metI + nplA/SLY_0243 [metQ]/SLY_0244 [metQ] (relation type not given)
- Sucrose/Maltose/alpha,alpha-Trehalose is linked to fbpC (relation type not given)
- Cellobiose is linked to fbpC (relation type not given)
- alpha-1,5-L-Arabinobiose/alpha-1,5-L-Arabinotriose/alpha-1,5-L-Arabinotetraose is linked to fbpC (relation type not given)
- Chitobiose is linked to fbpC (relation type not given)
- D-Glucose/D-Mannose is linked to fbpC (relation type not given)
- Zinc cation/Manganese/Fe2+ is linked to the complex of troB + troD + mntC + troA (relation type not given)
- Biotin is linked to the complex of cbiQ + cbiO2 (relation type not given)

Genes
- potD (SLY_0866): Spermidine/putrescine-binding periplasmic protein precursor [K11069]
- potC (SLY_0867): Spermidine/putrescine transport system permease protein potC [K11070]
- potB (SLY_0868): Spermidine/putrescine transport system permease protein potB [K11071]
- potA (SLY_0869): Spermidine/putrescine import ATP-binding protein potA [K11072; EC 7.6.2.11]
- fbpC (SLY_0030): Ferric cations import ATP-binding protein fbpC [K10112; EC 7.5.2.-]
- yqiY (SLY_0140): putative amino-acid ABC transporter permease protein yqiY [K17073]
- yqiZ (SLY_1009): putative amino-acid ABC transporter ATP-binding protein yqiZ [K17076]
- SLY_0243: hypothetical protein [K02073]
- SLY_0244: hypothetical protein [K02073]
- nplA (SLY_0277): ABC-Type Methionine Transport System Periplasmic Component [K02073]
- metI (SLY_0278): D-methionine transport system permease protein metI [K02072]
- metN (SLY_0276): putative D-methionine transport ATP-binding protein metN [K02071]
- troA (SLY_0267): Periplasmic zinc-binding protein troA precursor [K11707]
- mntC (SLY_0269): Manganese transport system membrane protein mntC [K11708]
- troD (SLY_0270): Zinc transport system membrane protein troD [K11709]
- troB (SLY_0268): Zinc transport system ATP-binding protein troB [K11710; EC 7.2.2.5]
- cbiQ (SLY_0736): ABC Transporter Permease Protein [K16785]
- cbiQ (SLY_0875): ABC-type cobalt transporter, permease component [K16785]
- cbiO2 (SLY_0738): Putative cobalt import ATP-binding protein cbiO 2 [K16786; EC 7.-.-.-]
- cbiO2 (SLY_0737): Cobalt import ATP-binding protein cbiO 2 [K16787; EC 7.-.-.-]
- yfiB (SLY_0809): ABC Transporter [K18887]
- msbA (SLY_0810): ABC Transporter [K18888]
